FAD biosynthesis in Saccharothrix texasensis

Class: Cofactor biosynthesis. Proteins placed by automatic annotation (unreviewed entries).

Sub-pathway: FAD from FMN
Step 1 of 1: FAD synthase (EC 2.7.7.2); riboflavin kinase (EC 2.7.1.26). Genes: EDD40_6232 (A0A3N1HE84)
  FMN + ATP + H(+) = FAD + diphosphate [RHEA:17237]
  riboflavin + ATP = FMN + ADP + H(+) [RHEA:14357]
